Spermidine biosynthesis in Streptomyces hundungensis

Class: Amine and polyamine biosynthesis. Proteins placed by automatic annotation (unreviewed entries).

Sub-pathway: spermidine from putrescine
Step 1 of 1: spermidine synthase (EC 2.5.1.16). Genes: speE_2 (DWB77_04131, A0A387HIA1)
  S-adenosyl 3-(methylsulfanyl)propylamine + putrescine = S-methyl-5'-thioadenosine + spermidine + H(+) [RHEA:12721]
